L-citrulline degradation

Organism: Kalanchoe laxiflora
Source: KlaxifloraCyc enzyme list, placed on PMN pathways by enzyme name (computationally predicted pathway/genome database)

Reactions in order:
1. H+ + L-citrulline + phosphate <=> L-ornithine + carbamoyl phosphate (EC 2.1.3.3; ORNCARBAMTRANSFER-RXN)
   enzyme: ornithine carbamoyltransferase, encoded by Kalax.1563s0001, Kalax.0141s0060
2. carbamoyl phosphate + ADP <=> carbamate + ATP (EC 2.7.2; RXN-14196)
   enzyme: carbamate kinase, encoded by Kalax.0045s0125, Kalax.0872s0018, Kalax.0032s0149, Kalax.0014s0196, Kalax.0393s0002, Kalax.0394s0008, Kalax.0109s0037, Kalax.0055s0136, Kalax.0210s0043
3. carbamate + 2 H+ => CO2 + ammonium (EC 4.2.1.104; RXN0-5222; spontaneous)

Genes (11): Kalax.1563s0001, Kalax.0141s0060, Kalax.0045s0125, Kalax.0872s0018, Kalax.0032s0149, Kalax.0014s0196, Kalax.0393s0002, Kalax.0394s0008, Kalax.0109s0037, Kalax.0055s0136, Kalax.0210s0043

Identifier: CITRULLINE-DEG-PWY
Pathway class: Other Amino Acid Degradation
Evidence in the reference record: computational

Summary (from the reference record of this pathway):
General background: The citrulline degradation pathway is widely distributed among prokaryotic organisms but occurs also in eukaryotic organisms, often associated with the degradation of arginine into citrulline (e.g. arginine degradation VI (arginase 2 pathway)). About the pathway: The enzymes of this pathway, as well as arginine deiminase, have also been found in Arabidopsis thaliana, and it was shown that Arabidopsis chloroplasts can metabolize arginine and citrulline all the way to CO2. However, since Arabidopsis rarely encounters exogenous citrulline, it is thought that in this organism the pathway may serve as a means for extracting nitrogen from endogenous sources [PMID 8278506]. Organisms that employ this pathway use the enzyme ornithine carbamoyltransferase to convert L-citrulline to L-ornithine and carbamoyl-phosphate. The latter is then broken into ammonia and CO2 in an ATP-forming reaction, catalyzed by the enzyme carbamate kinase. The ornithine carbamoyltransferase (OTC) has been identified from a T-DNA-tagged mutant of Arabidopsis and has been shown to be encoded by a gene that overlaps with another, unrelated gene (AUL1), one of the rare cases of gene convergence observed in Arabidopsis [PMID 10561504]. Ornithine carbamoyltransferase has also been cloned from other plant sources such as Pisum sativum [PMID 8914525] and Canavalia lineata [PMID 10987149] [PMID 11575720].
